A KEGG organism pathway
Organism: Ponticoccus alexandrii (Prokaryotes > Bacteria > Alphaproteobacteria > Ponticoccus)
Projected from a reference pathway through KEGG orthologs, so not all of it need apply to this organism.

Reaction sequence 1 (genes listed for only part of it):
Step 1: D-Glucose 1-phosphate => UDP-glucose. UTP + D-Glucose 1-phosphate <=> Diphosphate + UDP-glucose (R00289, EC 2.7.7.9). Catalysed by UTP--glucose-1-phosphate uridylyltransferase: galU (GQA70_00965).
Step 2: UDP-glucose => Amylose. Reaction R00292. No gene is listed for this step.
Step 3: From the substrate of step 1: D-Glucose 1-phosphate => ADP-glucose. ATP + D-Glucose 1-phosphate <=> Diphosphate + ADP-glucose (R00948, EC 2.7.7.27). Catalysed by glucose-1-phosphate adenylyltransferase: glgC (GQA70_00845).
Step 4: ADP-glucose => Amylose. ADP-glucose + Amylose <=> ADP + Amylose (R02421, EC 2.4.1.21). Catalysed by starch synthase: glgA (GQA70_00850).
Step 5: Amylose <=> Starch (R02110, EC 2.4.1.18). Catalysed by 1,4-alpha-glucan branching enzyme: glgB (GQA70_00840).

Reaction sequence 2:
Step 1: Starch => D-Glucose 1-phosphate. Starch + Orthophosphate <=> Amylose + D-Glucose 1-phosphate (R02111, EC 2.4.1.1). Catalysed by glycogen phosphorylase: glgP (GQA70_00835); 4-alpha-glucanotransferase: malQ (GQA70_00860).
Step 2: D-Glucose 1-phosphate <=> D-Glucose 6-phosphate (R08639, EC 5.4.2.2). Catalysed by phosphoglucomutase: GQA70_00865.

Further reactions:
Starch => Maltodextrin. Starch + n H2O <=> (n+1) Maltodextrin (R11261, EC 3.2.1.68). Catalysed by isoamylase: glgX (GQA70_00855).
D-Glucose => D-Glucose 6-phosphate. ATP + D-Glucose <=> ADP + D-Glucose 6-phosphate (R00299, EC 2.7.1.2). Catalysed by glucokinase: GQA70_10405.
D-Glucose 6-phosphate <=> D-Fructose 6-phosphate (R00771, EC 5.3.1.9). Catalysed by glucose-6-phosphate isomerase: GQA70_08335.
Cellobiose => D-Glucose. Cellobiose + H2O <=> 2 D-Glucose (R00306, EC 3.2.1.21). Catalysed by beta-glucosidase: GQA70_10400.
Cellodextrin => Cellobiose + D-Glucose. Cellodextrin + (n-2) H2O <=> (n-2) D-Glucose + Cellobiose (R02887, EC 3.2.1.21). Catalysed by beta-glucosidase: GQA70_10400.
Maltose => D-Glucose. Maltose + H2O <=> 2 D-Glucose (R00028, EC 3.2.1.20). Catalysed by alpha-glucosidase: GQA70_10375.
Maltose => D-Glucose + Amylose. Amylose + n D-Glucose <=> n Maltose (R05196, EC 2.4.1.25). Catalysed by 4-alpha-glucanotransferase: malQ.
Sucrose => D-Glucose + D-Fructose. Sucrose + H2O <=> D-Fructose + D-Glucose (R00801, EC 3.2.1.20). Catalysed by alpha-glucosidase: GQA70_10375.
D-Fructose => D-Fructose 6-phosphate. ATP + D-Fructose <=> ADP + D-Fructose 6-phosphate (R00760, EC 2.7.1.4). Catalysed by fructokinase: GQA70_17760.
Sucrose <=> D-Fructose + D-Glucose 1-phosphate. Sucrose + Orthophosphate <=> D-Fructose + D-Glucose 1-phosphate (R00803, EC 2.4.1.7). Catalysed by sucrose phosphorylase: GQA70_14990.
beta-D-Glucoside => D-Glucose. beta-D-Glucoside + H2O <=> D-Glucose + ROH (R03527, EC 3.2.1.21). Catalysed by beta-glucosidase: GQA70_10400.

Name of this pathway: Starch and sucrose metabolism - Ponticoccus alexandrii
KEGG pathway palx00500
Class: Metabolism > Carbohydrate metabolism

Modules complete in this genome:
Glycogen biosynthesis, glucose-1P => glycogen/starch (M00854)
